Pyrimidine synthesis in Bacteroides stercoris ERR2230124
Subsystem of AGORA2 Bacteroides stercoris ERR2230124, a genome-scale metabolic model of Bacteroides stercoris ERR2230124, version 2.01. It holds 12 reactions and 19 genes.

1. Carbamoyl-Phosphate Synthase (Glutamine-Hydrolysing), EC 6.3.5.5
   2 ATP + L-glutamine + Water + Bicarbonate => 2 ADP + Carbamoyl phosphate + L-glutamate + 2 proton + hydrogenphosphate  (cytosol)
   Genes: ERR2230124.contigs.RAST.CDS.753 and (ERR2230124.contigs.RAST.CDS.3107 or ERR2230124.contigs.RAST.CDS.754)

2. aspartate carbamoyltransferase, EC 2.1.3.2
   L-aspartate + Carbamoyl phosphate => N-Carbamoyl-L-aspartate + proton + hydrogenphosphate  (cytosol)
   Genes: ERR2230124.contigs.RAST.CDS.1720 or ERR2230124.contigs.RAST.CDS.1719

3. Dihydroorotase, EC 3.5.2.3
   (S)-dihydroorotate + Water <=> N-Carbamoyl-L-aspartate + proton  (cytosol)
   Genes: ERR2230124.contigs.RAST.CDS.1956

4. CTP Synthase (Glutamine), EC 6.3.4.2
   ATP + L-glutamine + Water + UTP => ADP + CTP + L-glutamate + 2 proton + hydrogenphosphate  (cytosol)
   Genes: ERR2230124.contigs.RAST.CDS.1688

5. dihydoorotic acid dehydrogenase (quinone8), EC 1.3.5.2
   (S)-dihydroorotate + Ubiquinone-8 => Orotate + Ubiquinol-8  (cytosol)
   Genes: ERR2230124.contigs.RAST.CDS.620 and ERR2230124.contigs.RAST.CDS.619

6. Orotidine-5-phosphate pyrophosphate phosphoribosyltransferase, EC 2.4.2.10
   Orotate + 5-Phospho-alpha-D-ribose 1-diphosphate => Orotidine 5-phosphate + Diphosphate  (cytosol)
   Genes: ERR2230124.contigs.RAST.CDS.2649

7. Orotidine-5-Phosphate Decarboxylase, EC 4.1.1.23
   proton + Orotidine 5-phosphate => Carbon dioxide + UMP  (cytosol)
   Genes: ERR2230124.contigs.RAST.CDS.2959

8. dihydroorotic acid (menaquinone-8), EC 1.3.5.2
   (S)-dihydroorotate + Menaquinone 8 => Menaquinol 8 + Orotate  (cytosol)
   Genes: ERR2230124.contigs.RAST.CDS.620 and ERR2230124.contigs.RAST.CDS.619

9. Uridine Kinase (ATP:Uridine), EC 2.7.1.213, 2.7.1.48
   ATP + Uridine => ADP + proton + UMP  (cytosol)
   Genes: ERR2230124.contigs.RAST.CDS.1778 or ERR2230124.contigs.RAST.CDS.945

10. uridine kinase (GTP:Uridine), EC 2.7.1.48
   GTP + Uridine => GDP + proton + UMP  (cytosol)
   Genes: ERR2230124.contigs.RAST.CDS.1778 or ERR2230124.contigs.RAST.CDS.945

11. uridine kinase (ITP:Uridine), EC 2.7.1.48
   ITP(3-) + Uridine => proton + IDP(3-) + UMP  (cytosol)
   Genes: ERR2230124.contigs.RAST.CDS.1778 or ERR2230124.contigs.RAST.CDS.945

12. yUMP synthetase, EC 4.2.1.70
   alpha-D-Ribose 5-phosphate + uracil <=> Water + Pseudouridine 5-phosphate  (cytosol)
   Genes: (ERR2230124.contigs.RAST.CDS.518 and ERR2230124.contigs.RAST.CDS.2938) or (ERR2230124.contigs.RAST.CDS.3103 and ERR2230124.contigs.RAST.CDS.329 and ERR2230124.contigs.RAST.CDS.2679 and unknown genes and ERR2230124.contigs.RAST.CDS.2559)

Genes: ERR2230124.contigs.RAST.CDS.1720, ERR2230124.contigs.RAST.CDS.1719, ERR2230124.contigs.RAST.CDS.753, ERR2230124.contigs.RAST.CDS.3107, ERR2230124.contigs.RAST.CDS.754, ERR2230124.contigs.RAST.CDS.1688, ERR2230124.contigs.RAST.CDS.620, ERR2230124.contigs.RAST.CDS.619, ERR2230124.contigs.RAST.CDS.1956, ERR2230124.contigs.RAST.CDS.2959, ERR2230124.contigs.RAST.CDS.2649, ERR2230124.contigs.RAST.CDS.1778, ERR2230124.contigs.RAST.CDS.945, ERR2230124.contigs.RAST.CDS.518, ERR2230124.contigs.RAST.CDS.2938, ERR2230124.contigs.RAST.CDS.3103, ERR2230124.contigs.RAST.CDS.329, ERR2230124.contigs.RAST.CDS.2679, ERR2230124.contigs.RAST.CDS.2559